A KEGG organism pathway
Organism: Salvia hispanica (chia) (Eukaryotes > Plants > Eudicots > Mint family)
Projected from a reference pathway through KEGG orthologs, so not all of it need apply to this organism.

[Reactions]
- Cadaverine => 5-Aminopentanal. Cadaverine + H2O + Oxygen <=> 5-Aminopentanal + Ammonia + Hydrogen peroxide (R06740, EC 1.4.3.21). Catalysed by primary-amine oxidase: 125189149, 125187820, 125188034, 125188259, 125192234.
- Phenylpyruvate => Phenyllactate. Phenyllactate + NAD+ <=> Phenylpyruvate + NADH + H+ (R01370, EC 1.1.1.237). Catalysed by hydroxyphenylpyruvate reductase: 125190168, 125207200.
- Phenylpyruvate => Phenyllactate. Phenyllactate + NADP+ <=> Phenylpyruvate + NADPH + H+ (R01371, EC 1.1.1.237). Catalysed by hydroxyphenylpyruvate reductase: 125190168, 125207200.
- L-Phenylalanine <=> Phenylpyruvate. L-Phenylalanine + 2-Oxoglutarate <=> Phenylpyruvate + L-Glutamate (R00694, EC 2.6.1.1, 2.6.1.5, 2.6.1.9). Catalysed by aspartate aminotransferase, chloroplastic: ASP5 (125215801); tyrosine aminotransferase: 125187248, 125187295, 125187371, 125187372, 125187373, 125187852, 125191168, 125191380, TAT7 (125193857), 125207629, 125197065; histidinol-phosphate aminotransferase: 125208678; aspartate aminotransferase, cytoplasmic: 125188572, 125197212; aspartate aminotransferase, mitochondrial: ASP1 (125196041); bifunctional aspartate aminotransferase and glutamate/aspartate-prephenate aminotransferase: AAT (125213417).
- N-Methylputrescine => 1-Methylpyrrolinium. N-Methylputrescine + Oxygen + H+ <=> 1-Methylpyrrolinium + Hydrogen peroxide + Ammonia (R04027, EC 1.4.3.21). Catalysed by primary-amine oxidase: 125189149, 125187820, 125188034, 125188259, 125192234.
- Tropinone => Tropine. Tropine + NADP+ <=> Tropinone + NADPH + H+ (R02832, EC 1.1.1.206). Catalysed by tropinone reductase I: 125193591, 125200642, 125214483, 125223748.

[Other genes on the map]
- 125194001: chalcone synthase-like [K00660; EC 2.3.1.74]
- 125194260: chalcone synthase-like [K00660; EC 2.3.1.74]
- 125194261: chalcone synthase [K00660; EC 2.3.1.74]
- 125211394: chalcone synthase-like [K00660; EC 2.3.1.74]
- 125199775: chalcone synthase-like [K00660; EC 2.3.1.74]

Name of this pathway: Tropane, piperidine and pyridine alkaloid biosynthesis - Salvia hispanica (chia)
KEGG pathway shis00960
Class: Metabolism > Biosynthesis of other secondary metabolites
